# RNA biosynthesis > organelle machinery > RNA polymerase activities > plastid-encoded RNA polymerase (PEP) complex > essential co-factor components > component FLN2

Organism: Solanum tuberosum
Source: MapMan bin assignment (PLAZA 5.0)

Genes assigned to this bin (1):
- LOC102589995 (fructokinase-like 2, chloroplastic)

Identifier: 15.6.1.2.2.12
Parent bin: RNA biosynthesis > organelle machinery > RNA polymerase activities > plastid-encoded RNA polymerase (PEP) complex > essential co-factor components
